Phylloquinone biosynthesis in Limnospira maxima CS-328

Class: Cofactor biosynthesis. Proteins placed by automatic annotation (unreviewed entries).

Member: o-succinylbenzoate synthase (EC 4.2.1.113). Genes: menC (AmaxDRAFT_3010, B5W2L2)
  (1R,6R)-6-hydroxy-2-succinyl-cyclohexa-2,4-diene-1-carboxylate = 2-succinylbenzoate + H2O [RHEA:10196]
Member: 2-succinyl-5-enolpyruvyl-6-hydroxy-3-cyclohexene-1-carboxylic-acid synthase (EC 2.2.1.9). Genes: menD (AmaxDRAFT_4784, B5W7N4)
  isochorismate + 2-oxoglutarate + H(+) = 5-enolpyruvoyl-6-hydroxy-2-succinyl-cyclohex-3-ene-1-carboxylate + CO2 [RHEA:25593]
Member: 2-succinyl-6-hydroxy-2,4-cyclohexadiene-1-carboxylate synthase (EC 4.2.99.20). Genes: menH (AmaxDRAFT_3007, B5W2K9)
  5-enolpyruvoyl-6-hydroxy-2-succinyl-cyclohex-3-ene-1-carboxylate = (1R,6R)-6-hydroxy-2-succinyl-cyclohexa-2,4-diene-1-carboxylate + pyruvate [RHEA:25597]
Member: 1,4-dihydroxy-2-naphthoyl-CoA hydrolase (EC 3.1.2.28). Genes: AmaxDRAFT_3093 (B5W2U5)
  1,4-dihydroxy-2-naphthoyl-CoA + H2O = 1,4-dihydroxy-2-naphthoate + CoA + H(+) [RHEA:26309]
Member: 1,4-dihydroxy-2-naphthoyl-CoA synthase (EC 4.1.3.36). Genes: menB (AmaxDRAFT_1593, B5VYK1)
  2-succinylbenzoyl-CoA + H(+) = 1,4-dihydroxy-2-naphthoyl-CoA + H2O [RHEA:26562]
Member: demethylphylloquinol methyltransferase (EC 2.1.1.329). Genes: menG (AmaxDRAFT_5251, B5W901)
  demethylphylloquinol + S-adenosyl-L-methionine = phylloquinol + S-adenosyl-L-homocysteine + H(+) [RHEA:40551]
Member: 2-carboxy-1,4-naphthoquinone phytyltransferase (EC 2.5.1.130). Genes: menA (AmaxDRAFT_3073, B5W2S5)
  2-carboxy-1,4-naphthoquinone + phytyl diphosphate + H(+) = demethylphylloquinone + CO2 + diphosphate [RHEA:47740]
